Organism: Enterococcus ratti. Proteins placed by automatic annotation (unreviewed entries).

Sub-pathway: 2-dehydro-3-deoxy-D-gluconate from pectin
Step 1 of 5: pectinesterase (EC 3.1.1.11). Genes: RV14_GL001745 (A0A1L8WQU1)
  [(1->4)-alpha-D-galacturonosyl methyl ester](n) + n H2O = [(1->4)-alpha-D-galacturonosyl](n) + n methanol + n H(+) [RHEA:22380]
Step 4 of 5: 5-dehydro-4-deoxy-D-glucuronate isomerase (EC 5.3.1.17). Genes: kduI (RV14_GL000211, A0A1L8WKY1)
  5-dehydro-4-deoxy-D-glucuronate = 3-deoxy-D-glycero-2,5-hexodiulosonate [RHEA:23896]

Pathway: pectin degradation (glycan metabolism) in Enterococcus ratti.
